Organism: Asparagus officinalis
Source: MapMan bin assignment (PLAZA 5.0)

Genes assigned to this bin (6):
evm.TU.AsparagusV1_10.224.V1.1 evm.TU.AsparagusV1_05.1655.V1.1 evm.TU.AsparagusV1_03.1334.V1.1 evm.TU.AsparagusV1_05.1657.V1.1 evm.TU.AsparagusV1_02.1851.V1.1 evm.TU.AsparagusV1_10.1759.V1.1

MapMan bin: Enzyme classification > EC_4 lyases > EC_4.3 carbon-nitrogen lyase
Identifier: 50.4.3
Parent bin: Enzyme classification > EC_4 lyases
